AGORA2 Lactobacillus ultunensis DSM 16047: genome-scale metabolic model of Lactobacillus ultunensis DSM 16047 (version 2.01)
AGORA2 reconstructs the metabolism of human-associated microbes: drafts from KBase/ModelSEED refined with the DEMETER pipeline (Heinken et al. 2023, PMID 36658342).

The model has 922 reactions, 871 metabolites and 602 genes. Metabolites by compartment: cytoplasm 744, extracellular 127.
Reactions are grouped by the subsystem they have in other AGORA2 strains.

Subsystems (reactions, genes):
- Exchange/demand reaction: 137, 115
- Glycerophospholipid metabolism: 126, 20
- Transport, extracellular: 126, 124
- Fatty acid synthesis: 104, 8
- Cell wall biosynthesis: 56, 21
- Nucleotide interconversion: 53, 27
- Glycolysis/gluconeogenesis: 28, 32
- Peptide metabolism: 18, 2
- Starch and sucrose metabolism: 18, 13
- Pyruvate metabolism: 14, 18
- Pentose phosphate pathway: 14, 13
- Methionine and cysteine metabolism: 12, 16
- Pyrimidine synthesis: 12, 17
- Vitamin B2 metabolism: 11, 10
- Glycine, serine, alanine, and threonine metabolism: 10, 8
- Folate metabolism: 10, 8
- CoA synthesis: 9, 7
- Aminosugar metabolism: 9, 9
- Lysine metabolism: 8, 10
- Fatty acid oxidation: 8, 4
- Fructose and mannose metabolism: 8, 10
- Plant polysaccharide degradation: 8, 9
- Alanine and aspartate metabolism: 7, 8
- Respiration: 7, 13
- NAD metabolism: 7, 7
- Galactose metabolism: 6, 11
- Vitamin B6 metabolism: 5, 4
- Squalene and cholesterol synthesis: 5, 5
- Thiamine metabolism: 5, 7
- Vitamin B12 metabolism: 4, 3
- Nucleotide salvage pathway: 4, 7
- Arginine and proline metabolism: 4, 4
- Drug metabolism: 4, 3
- Citric acid cycle: 4, 5
- Bile acid metabolism: 4, 1
- Valine, leucine, and isoleucine metabolism: 4, 2
- Purine catabolism: 3, 4
- Purine synthesis: 3, 2
- Pyrimidine catabolism: 3, 5
- Ubiquinone and other terpenoid-quinone biosynthesis: 3, 2
- Cholesterol metabolism: 3, 2
- Urea cycle: 3, 2
- Propanoate metabolism: 3, 6
- Benzoate degradation: 2, 2
- Pentose and glucuronate interconversions: 2, 5
- Biotin metabolism: 2, 3
- Nucleotide sugar metabolism: 2, 2
- Lipopolysaccharide biosynthesis: 2, 2
- Glutamate metabolism: 2, 2
- Glyoxylate and dicarboxylate metabolism: 2, 1
- Phenylalanine metabolism: 2, 2
- Others: 2, 7
- Butanoate metabolism: 2, 1
- Tryptophan metabolism: 1, 1
- Glutathione metabolism: 1, 2
- Terpenoid backbone biosynthesis: 1, 1
- Heparan sulfate degradation: 1, 2
- tRNA Charging: 1, 1
- Biosynthesis of siderophore group nonribosomal peptides: 1, 1
- Oxidative phosphorylation: 1, 1
- ROS detoxification: 1, 1
- Sulfur metabolism: 1, 3
- Tyrosine metabolism: 1, 2
- Unassigned: 1, 1
- Reactions with no subsystem: 1, 0

Biomass reaction biomass525: 0.0078094 acyl carrier protein + 0.092476 Peptidoglycan polymer (n subunits) + 0.50006 L-alanine + 0.0078094 S-Adenosyl-L-methionine + 0.28827 L-arginine + 0.23468 L-asparagine + 0.23468 L-aspartate + 40.1701 ATP + 0.0078094 calcium(2+) + 0.0078094 Chloride + 0.0078094 Coenzyme A + 0.0078094 Co2+ + 0.12988 CTP + 0.0078094 Cu2+ + 0.08898 L-cysteine + 0.011747 dATP + 0.011747 dCTP + 0.011747 dGTP + DNA replication + 0.011747 dTTP + 0.0078094 Flavin adenine dinucleotide oxidized + 0.0078094 Fe2+ + 0.0078094 Fe3+ + 0.25601 L-glutamine + 0.25601 L-glutamate + 0.5958 Glycine + 0.001806 glycerol teichoic acid (n=45), linked, unsubstituted + 0.001806 glycerol teichoic acid (n=45), linked, D-ala substituted + 0.001806 glycerol teichoic acid (n=45), linked, glucose substituted + 0.2091 GTP + 34.7965 Water + 0.092623 L-histidine + 0.28255 L-isoleucine + 0.0078094 potassium + 0.43866 L-leucine + 0.33355 L-lysine + 0.14934 L-methionine + 0.0078094 magnesium + 0.0078094 Mn2+ + 0.0078094 Nicotinamide adenine dinucleotide + 0.0078094 Nicotinamide adenine dinucleotide phosphate + 0.18056 L-phenylalanine + 0.21543 L-proline + Protein biosynthesis + 0.0078094 Pyridoxal 5-phosphate + 0.0078094 Riboflavin + RNA transcription + 0.2097 L-serine + 0.0078094 sulfate + 0.001885 minor teichoic acid (acetylgalactosamine glucose phosphate, n=30) + 0.24665 L-threonine + 0.055157 L-tryptophan + 0.13425 L-tyrosine + 0.092476 Undecaprenyl diphosphate + 0.14027 UTP + 0.4116 L-valine + 0.0078094 Zinc => 0.092476 Peptidoglycan polymer (n-1 subunits) + 40 ADP + 0.0078094 apoprotein + Produced biomass + 40 proton + 39.9922 hydrogenphosphate + 0.6024 Diphosphate